Pyruvate fermentation to lactate in Ignelater luminosus

Class: Fermentation. Proteins placed by automatic annotation (unreviewed entries).

Sub-pathway: (S)-lactate from pyruvate
Step 1 of 1: L-lactate dehydrogenase (EC 1.1.1.27). Genes: ILUMI_26263 (A0A8K0C631), ILUMI_22683 (A0A8K0CGP3), ILUMI_09879 (A0A8K0GE45), ILUMI_09881 (A0A8K0GEN1)
  (S)-lactate + NAD(+) = pyruvate + NADH + H(+) [RHEA:23444]
